MapMan bin: Cell cycle organisation > mitosis and meiosis > sister chromatid separation > cohesin dissociation
Species: Trifolium pratense
Database: MapMan bin assignment (PLAZA 5.0)
Identifier: 13.3.4.4
Parent bin: Cell cycle organisation > mitosis and meiosis > sister chromatid separation
Child terms with annotated genes: Cell cycle organisation > mitosis and meiosis > sister chromatid separation > cohesin dissociation > centromeric cohesion protection factor (PANS1) (1); Cell cycle organisation > mitosis and meiosis > sister chromatid separation > cohesin dissociation > centromeric cohesion protection factor (SGO) (2); Cell cycle organisation > mitosis and meiosis > sister chromatid separation > cohesin dissociation > separase (ESP1) (1)

Cell cycle organisation > mitosis and meiosis > sister chromatid separation > cohesin dissociation > centromeric cohesion protection factor (PANS1) (1):
TPR.G19359

Cell cycle organisation > mitosis and meiosis > sister chromatid separation > cohesin dissociation > centromeric cohesion protection factor (SGO) (2):
TPR.G36829, TPR.G37751

Cell cycle organisation > mitosis and meiosis > sister chromatid separation > cohesin dissociation > separase (ESP1) (1):
- TPR.G2149
